# Cobalamin transport and metabolism - Geothrix sp. PMB-07
KEGG pathway gep04980
Organism: Geothrix sp. PMB-07 (Prokaryotes > Bacteria > Acidobacteriota > Geothrix)
The steps and any description are KEGG's general ones. This genome's genes are matched to them by orthology.
Only part of this genome's gene assignments is listed here.
Class: Organismal Systems > Digestive system

Interactions and regulation (reference wiring, genes placed by orthology)
Cobamide coenzyme binds meaB.

Genes
metH (Q9293_15835): 5-methyltetrahydrofolate--homocysteine methyltransferase [K00548; EC 2.1.1.13]
meaB (Q9293_18210): GTPase [K07588; EC 3.6.5.-]
